XMP biosynthesis via de novo pathway in Thiohalospira halophila DSM 15071

Class: Purine metabolism. Proteins placed by automatic annotation (unreviewed entries).

Sub-pathway: XMP from IMP
Step 1 of 1: IMP dehydrogenase (EC 1.1.1.205). Genes: guaB (SAMN05660831_02648, A0A1I1WGS3)
  IMP + NAD(+) + H2O = XMP + NADH + H(+) [RHEA:11708]
